Target: Myo1e
Organism: Mus musculus (translated from human by orthology)
Identifier: E9Q634
Protein name: Unconventional myosin-Ie

Regulation collected from pathway and interaction resources:
- Dnm1 (Dynamin-1) activates Myo1e [SIGNOR; PMID 17257598]
- Synj1 activates Myo1e [Lit-BM-17, SIGNOR; PMID 17257598]
- Signalling regulators without a cited paper, each inhibits Myo1e: Ago2 [Wang]
- Foxp3 (Forkhead box protein P3) regulates transcription of Myo1e [HTRIdb; PMID 20554955]
- Tal1 (T-cell acute lymphocytic leukemia protein 1 homolog) induces transcription of Myo1e [HTRI, HTRIdb, DoRothEA confidence D; PMID 20028976]